TCA cycle in Dermatophilus congolensis NCTC13039

Genome GCF_900187045.1 (Actinomycetota); 12 of 16 orthologous groups present.

- GltA, Citrate synthase (COG0372; EC 2.3.3.16): CKV89_RS01045 (WP_028327380.1, 428 aa)
- AcnA, Aconitase A (COG1048; EC 4.2.1.3): CKV89_RS08940 (WP_028326379.1, 927 aa)
- IcdM, Isocitrate dehydrogenase (COG2838; EC 1.1.1.42): CKV89_RS03705 (WP_028327647.1, 739 aa)
- SucA, 2-oxoglutarate dehydrogenase complex, dehydrogenase (E1) component (COG0567; EC 1.2.4.2): CKV89_RS10825 (WP_231935506.1, 1256 aa)
- SucD, Succinyl-CoA synthetase, alpha subunit (COG0074; EC 6.2.1.5): CKV89_RS03645 (WP_028327636.1, 296 aa)
- SucC, Succinyl-CoA synthetase, beta subunit (COG0045; EC 6.2.1.5): CKV89_RS03640 (WP_028327635.1, 392 aa)
- SdhA, Succinate dehydrogenase, flavoprotein subunit (COG1053; EC 1.3.5.1): CKV89_RS10705 (WP_028326660.1, 671 aa)
- SdhB/FrdB, Succinate dehydrogenase, Fe-S protein subunit (COG0479; EC 1.3.5.1): CKV89_RS10700 (WP_028326659.1, 252 aa)
- TtdA, Fumarate hydratase class I, N-terminal domain (COG1951; EC 4.2.1.2): CKV89_RS03610 (WP_051277662.1, 574 aa)
- FumA, Fumarate hydratase class I, C-terminal domain (COG1838; EC 4.2.1.2): CKV89_RS03610 (WP_051277662.1, 574 aa)
- FumC, Fumarase hydratase, class II (COG0114; EC 4.2.1.2): CKV89_RS08475 (WP_028326299.1, 472 aa)
- Mdh, Malate dehydrogenase (COG0039; EC 1.1.1.37): CKV89_RS02265 (WP_028327433.1, 316 aa), CKV89_RS03695 (WP_028327645.1, 326 aa)
Not found in this genome: AcnB (COG1049), Icd (COG0538), LeuB (COG0473), AllD (COG2055)
